One subsystem of EMBL GEMs Nocardiopsis potens DSM 45234, a genome-scale metabolic model of Nocardiopsis potens DSM 45234: 3 reactions and 3 genes.
The model file names no subsystems; reactions are grouped by the subsystem or pathway that their identifiers have in BiGG, VMH, KEGG or MetaCyc, so a group may be only a fragment of its pathway.

- H+ [extracellular space] + Ribitol [extracellular space] => H+ [cytosol] + Ribitol [cytosol]. Ribitol transport in via proton symporter, encoded by WP_026120236.1.
- NAD+ + Ribitol <=> H+ + NADH + D-Ribulose in the cytosol. Ribitol dehydrogenase (EC 1.1.1.56), encoded by WP_017593171.1.
- ATP + D-Ribulose => ADP + H+ + D-Ribulose 5-phosphate in the cytosol. RBK Dr (EC 2.7.1.16, 2.7.1.47), encoded by WP_040710329.1.

Genes: WP_040710329.1, WP_017593171.1, WP_026120236.1

Subsystem: Pentose and glucuronate interconversions